EMBL GEMs Idiomarina loihiensis L2TR: Folate Metabolism
Organism: Idiomarina loihiensis L2TR
7 reactions and 9 genes.
The model file names no subsystems; reactions are grouped by the subsystem or pathway that their identifiers have in BiGG, VMH, KEGG or MetaCyc, so a group may be only a fragment of its pathway.

reaction | equation | compartment | EC | gene rule | PMID
AKP1: Alkaline phosphatase  Dihydroneopterin | 2-Amino-4-hydroxy-6-(erythro-1,2,3-trihydroxypropyl)dihydropteridine triphosphate + 3 H2O → Dihydroneopterin + 2 H+ + 3 Phosphate | cytosol | 3.1.3.1 | IL_RS10335 | -
GCALDD: Glycolaldehyde dehydrogenase | Glycolaldehyde + H2O + NAD+ → Glycolate + 2 H+ + NADH | cytosol | 1.2.1.21 | IL_RS10245 | -
GLYCL: Glycine Cleavage System | Glycine + NAD+ + 5,6,7,8-Tetrahydrofolate → CO2 + 5,10-Methylenetetrahydrofolate + NADH + Ammonium | cytosol | 2.1.2.10 | lpdA and gcvP and gcvH and gcvT | -
MTHFD: Methylenetetrahydrofolate dehydrogenase (NADP) | 5,10-Methylenetetrahydrofolate + NADP+ ⇌ 5,10-Methenyltetrahydrofolate + NADPH | cytosol | 1.5.1.5 | folD | -
MTHFC: Methenyltetrahydrofolate cyclohydrolase | H2O + 5,10-Methenyltetrahydrofolate ⇌ 10-Formyltetrahydrofolate + H+ | cytosol | 3.5.4.9 | folD | -
THFAT: Tetrahydrofolate aminomethyltransferase | H2O + 5,10-Methenyltetrahydrofolate → 5-Formyltetrahydrofolate + H+ | cytosol | 2.1.2.10 | glyA | -
FOMETRi: Aminomethyltransferase | 5-Formyltetrahydrofolate + H+ → H2O + 5,10-Methenyltetrahydrofolate | cytosol | 2.1.2.10 | IL_RS10800 | -

Genes: IL_RS10335, IL_RS10800, IL_RS10245, lpdA, gcvP, gcvH, gcvT, folD, glyA